Pantothenate/CoA biosynthesis in Candidatus Beckwithbacteria bacterium GW2011 GWC1 49 16

Genome GCA_001029675.1 (Other_Bacteria); 3 of 13 orthologous groups present.

- CoaBC, Phosphopantothenoylcysteine synthetase (COG0452; EC 4.1.1.36;EC 6.3.2.5): UY43_C0001G0810 (AKM79527.1, 403 aa)
- CAB4, Phosphopantetheine adenylyltransferase (COG1019; EC 2.7.7.3): UY43_C0001G0012 (AKM78772.1, 328 aa)
- CoaE, Dephospho-CoA kinase (COG0237; EC 2.7.1.24): UY43_C0001G0998 (AKM79712.1, 187 aa)
Not found in this genome: PanB (COG0413), PanE (COG1893), PanD (COG0853), GadA (COG0076), PanC (COG0414), aPPS (COG1701), CoaA (COG1072), PanK (COG5146), PoK (COG1829), CoaD (COG0669)
